Chorismate biosynthesis in Lactiplantibacillus fabifermentans DSM 21115

Class: Metabolic intermediate biosynthesis. Proteins placed by automatic annotation (unreviewed entries).

Sub-pathway: chorismate from D-erythrose 4-phosphate and phosphoenolpyruvate
Step 3 of 7: 3-dehydroquinate dehydratase (EC 4.2.1.10). Genes: aroD (DY78_GL000976, A0A0R2NKY6)
  3-dehydroquinate = 3-dehydroshikimate + H2O [RHEA:21096]
Step 4 of 7: shikimate dehydrogenase (NADP(+)) (EC 1.1.1.25); quinate/shikimate dehydrogenase [NAD(P)(+)] (EC 1.1.1.282); quinate/shikimate dehydrogenase (NAD(+)) (EC 1.1.1.24). Genes: aroE (DY78_GL000978, A0A0R2NL31)
  shikimate + NADP(+) = 3-dehydroshikimate + NADPH + H(+) [RHEA:17737]
  shikimate + NAD(+) = 3-dehydroshikimate + NADH + H(+) [RHEA:17741]
  L-quinate + NAD(+) = 3-dehydroquinate + NADH + H(+) [RHEA:22364]
Step 5 of 7: shikimate kinase (EC 2.7.1.71). Genes: aroK (DY78_GL001072, A0A0R2NK35)
  shikimate + ATP = 3-phosphoshikimate + ADP + H(+) [RHEA:13121]
Step 6 of 7: 3-phosphoshikimate 1-carboxyvinyltransferase (EC 2.5.1.19). Genes: aroA (DY78_GL001070, A0A0R2NMN8)
  3-phosphoshikimate + phosphoenolpyruvate = 5-O-(1-carboxyvinyl)-3-phosphoshikimate + phosphate [RHEA:21256]
Step 7 of 7: chorismate synthase (EC 4.2.3.5). Genes: aroC (DY78_GL001068, A0A0R2NNU2)
  5-O-(1-carboxyvinyl)-3-phosphoshikimate = chorismate + phosphate [RHEA:21020]
